MapMan bin: Protein translocation > endoplasmic reticulum
Species: Tarenaya hassleriana
Database: MapMan bin assignment (PLAZA 5.0)
Identifier: 23.3
Parent bin: Protein translocation
Child terms with annotated genes: Protein translocation > endoplasmic reticulum > co-translational insertion system (29); Protein translocation > endoplasmic reticulum > GET post-translational insertion system (7)

Protein translocation > endoplasmic reticulum > co-translational insertion system (29):
- THA.LOC104820610
- THA.LOC104807784
- THA.LOC104810948
- THA.LOC104825019
- THA.LOC104799106
- THA.LOC104819994
- THA.LOC104823903
- THA.LOC104818165
- THA.LOC104824779
- THA.LOC104811586
- THA.LOC104825526
- THA.LOC104819422
- THA.LOC104818183
- THA.LOC104819704
- THA.LOC104803542
- THA.LOC104816878
- THA.LOC104817213
- THA.LOC104799494
- THA.LOC104814263
- THA.LOC104821383
- THA.LOC104824616
- THA.LOC104827137
- THA.LOC104811944
- THA.LOC104798945
- THA.LOC104812313
- THA.LOC104802323
- THA.LOC104800562
- THA.LOC104800439
- THA.LOC104802473

Protein translocation > endoplasmic reticulum > GET post-translational insertion system (7):
THA.LOC104799349, THA.LOC104801464, THA.LOC104814111, THA.LOC104817311, THA.LOC104819160, THA.LOC104826422, THA.LOC104827325
